Glycolysis in Zygosaccharomyces rouxii
Subsystem of Zygosaccharomyces_rouxii (Yeast-Species-GEMs, models), a genome-scale metabolic model of Zygosaccharomyces rouxii. It holds 70 reactions and 54 genes.

reaction | equation | compartment | EC | gene rule | PMID
3-methyl-2-oxobutanoate decarboxylase | 3-methyl-2-oxobutanoate + H+ -> carbon dioxide + isobutyraldehyde | cytoplasm | 4.1.1.-, 4.1.1.1, 4.1.1.43, 4.1.1.74 | PDC6 [YGR087C] or PDC1 [YLR044C] or PDC5 [YLR134W] | -
aldehyde dehydrogenase (isobutyl alcohol, NAD) | H+ + isobutyraldehyde + NADH -> isobutanol + NAD | cytoplasm | 1.1.1.-, 1.1.1.1, 1.1.1.284 | ADH5 [YBR145W] or SFA1 [C5DYB4_ZYGRC] or ADH1 [YOL086C] | -
aldehyde dehydrogenase (isobutyl alcohol, NADP) | H+ + isobutyraldehyde + NADPH -> isobutanol + NADP(+) | cytoplasm | 1.1.1.2 | ZYRO0G10318g [C5E073_ZYGRC] or ADH6 [YMR318C] | -
aldehyde dehydrogenase (acetaldehyde, NADP) | acetaldehyde + H2O + NADP(+) -> acetate + 2 H+ + NADPH | cytoplasm | 1.2.1.4 | ALD6 [YPL061W] | -
acetyl-CoA synthetase | acetate + ATP + coenzyme A -> acetyl-CoA + AMP + diphosphate | cytoplasm | 6.2.1.1 | ACS1 [C5DYN3_ZYGRC] or ACS2 [YLR153C] | -
aldehyde dehydrogenase (indole-3-acetaldehyde, NADP) | H2O + indol-3-ylacetaldehyde + NADP(+) -> 2 H+ + indole-3-acetate + NADPH | cytoplasm | 1.2.1.4 | ALD6 [YPL061W] | -
3-methyl-2-oxopentanoate decarboxylase | (S)-3-methyl-2-oxopentanoate + H+ -> 2-methylbutanal + carbon dioxide | cytoplasm | 4.1.1.-, 4.1.1.1, 4.1.1.43, 4.1.1.74 | THI3 [C5DQ40_ZYGRC] or PDC6 [YGR087C] or PDC1 [YLR044C] or PDC5 [YLR134W] | -
aldehyde dehydrogenase (2-methylbutanol, NAD) | 2-methylbutanal + H+ + NADH -> 2-methylbutanol + NAD | cytoplasm | 1.1.1.-, 1.1.1.1, 1.1.1.284 | ADH5 [YBR145W] or SFA1 [C5DYB4_ZYGRC] or ADH1 [YOL086C] | -
aldehyde dehydrogenase (2-methylbutanol, NADP) | 2-methylbutanal + H+ + NADPH -> 2-methylbutanol + NADP(+) | cytoplasm | 1.1.1.-, 1.1.1.2 | ZYRO0G10318g [C5E073_ZYGRC] or YPR1 [YDR368W] or ADH6 [YMR318C] | -
4-methyl-2-oxopentanoate decarboxylase | 4-methyl-2-oxopentanoate + H+ -> 3-methylbutanal + carbon dioxide | cytoplasm | 4.1.1.- | THI3 [C5DQ40_ZYGRC] | -
aldehyde dehydrogenase (isoamyl alcohol, NAD) | 3-methylbutanal + H+ + NADH -> isoamylol + NAD | cytoplasm | 1.1.1.-, 1.1.1.1, 1.1.1.284 | ADH5 [YBR145W] or SFA1 [C5DYB4_ZYGRC] or ADH1 [YOL086C] | -
aldehyde dehydrogenase (isoamyl alcohol, NADP) | 3-methylbutanal + H+ + NADPH -> isoamylol + NADP(+) | cytoplasm | 1.1.1.2 | ZYRO0G10318g [C5E073_ZYGRC] or ADH6 [YMR318C] | -
acetyl-CoA synthetase nuclear | acetate + ATP + coenzyme A -> acetyl-CoA + AMP + diphosphate | nucleus | 6.2.1.1 | ACS2 [YLR153C] | -
mitochondrial alcohol dehydrogenase | acetaldehyde + H+ + NADH -> ethanol + NAD | mitochondrion | 1.1.1.1 | ZYRO0C12562g [C5DTZ6_ZYGRC] | -
aldehyde dehydrogenase (2-methylbutanol, NAD) | 2-methylbutanal + H+ + NADH -> 2-methylbutanol + NAD | mitochondrion | 1.1.1.1 | ZYRO0C12562g [C5DTZ6_ZYGRC] | -
aldehyde dehydrogenase (2-phenylethanol, NAD) | H+ + NADH + phenylacetaldehyde -> 2-phenylethanol + NAD | cytoplasm | 1.1.1.-, 1.1.1.1, 1.1.1.284 | ADH5 [YBR145W] or SFA1 [C5DYB4_ZYGRC] or ADH1 [YOL086C] | -
aldehyde dehydrogenase (2-phenylethanol, NAD) | H+ + NADH + phenylacetaldehyde -> 2-phenylethanol + NAD | mitochondrion | 1.1.1.1 | ZYRO0C12562g [C5DTZ6_ZYGRC] | -
aldehyde dehydrogenase (2-phenylethanol, NADP) | H+ + NADPH + phenylacetaldehyde -> 2-phenylethanol + NADP(+) | cytoplasm | 1.1.1.2 | ZYRO0G10318g [C5E073_ZYGRC] or ADH6 [YMR318C] | -
aldehyde dehydrogenase (3-aminopropanal, NAD) | 3-aminopropanal + H2O + NAD -> beta-alanine + 2 H+ + NADH | cytoplasm | 1.2.1.3 | ALD3 [YMR169C] or ALD2 [C5DPZ0_ZYGRC] | -
aldehyde dehydrogenase (acetylaldehyde, NAD) | acetaldehyde + H2O + NAD -> acetate + 2 H+ + NADH | mitochondrion | 1.2.1.5 | ALD4 [YOR374W] | -
acetyl-CoA synthetase | acetate + ATP + coenzyme A -> acetyl-CoA + AMP + diphosphate | mitochondrion | 6.2.1.1 | ACS1 [C5DYN3_ZYGRC] | -
aldehyde dehydrogenase (acetylaldehyde, NADP) | acetaldehyde + H2O + NADP(+) -> acetate + 2 H+ + NADPH | mitochondrion | 1.2.1.5 | ALD5 [C5DSI8_ZYGRC] or ALD4 [YOR374W] | -
aldehyde dehydrogenase (indole-3-acetaldehyde, NAD) | H2O + indol-3-ylacetaldehyde + NAD -> 2 H+ + indole-3-acetate + NADH | mitochondrion | 1.2.1.5 | ALD4 [YOR374W] | -
aldehyde dehydrogenase (indole-3-acetaldehyde, NADP) | H2O + indol-3-ylacetaldehyde + NADP(+) -> 2 H+ + indole-3-acetate + NADPH | mitochondrion | 1.2.1.5 | ALD5 [C5DSI8_ZYGRC] or ALD4 [YOR374W] | -
aldehyde dehydrogenase (isoamyl alcohol, NAD) | 3-methylbutanal + H+ + NADH -> isoamylol + NAD | mitochondrion | 1.1.1.1 | ZYRO0C12562g [C5DTZ6_ZYGRC] | -
aldehyde dehydrogenase (isobutyl alcohol, NAD) | H+ + isobutyraldehyde + NADH -> isobutanol + NAD | mitochondrion | 1.1.1.1 | ZYRO0C12562g [C5DTZ6_ZYGRC] | -
aldehyde dehydrogenase (phenylacetaldehyde, NAD) | H2O + NAD + phenylacetaldehyde -> 2 H+ + NADH + phenylacetic acid | cytoplasm | 1.2.1.3 | ALD3 [YMR169C] or ALD2 [C5DPZ0_ZYGRC] | -
aldehyde dehydrogenase (tryptophol, NAD) | H+ + indol-3-ylacetaldehyde + NADH -> NAD + tryptophol | mitochondrion | 1.1.1.1 | ZYRO0C12562g [C5DTZ6_ZYGRC] | -
Aminobutyraldehyde dehydrogenase | 4-aminobutanal + H2O + NAD -> gamma-aminobutyrate + 2 H+ + NADH | mitochondrion | 1.2.1.5 | ALD4 [YOR374W] | -
D-fructose 1-phosphate D-glyceraldehyde-3-phosphate-lyase | D-fructose 1-phosphate <-> D-glyceraldehyde + dihydroxyacetone phosphate | cytoplasm | 4.1.2.13 | FBA1 [C5E4J1_ZYGRC] | -
fructose-bisphosphate aldolase | D-fructose 1,6-bisphosphate <-> dihydroxyacetone phosphate + glyceraldehyde 3-phosphate | cytoplasm | 4.1.2.13 | FBA1 [C5E4J1_ZYGRC] | -
sedoheptulose 1,7-bisphosphate D-glyceraldehyde-3-phosphate-lyase | sedoheptulose 1,7-bisphosphate <-> D-erythrose 4-phosphate + dihydroxyacetone phosphate | cytoplasm | 4.1.2.13 | FBA1 [C5E4J1_ZYGRC] | -
triose-phosphate isomerase | dihydroxyacetone phosphate <-> glyceraldehyde 3-phosphate | cytoplasm | 5.3.1.1 | TPI1 [C5E0G0_ZYGRC] | -
glyceraldehyde-3-phosphate dehydrogenase | glyceraldehyde 3-phosphate + NAD + phosphate <-> 1,3-bisphospho-D-glycerate + H+ + NADH | cytoplasm | 1.2.1.12 | TDH3 [YGR192C] or TDH1 [YJL052W] or TDH2 [C5E0E4_ZYGRC] | -
diphosphoglyceromutase | 1,3-bisphospho-D-glycerate <-> 2,3-bisphospho-D-glyceric acid + H+ | cytoplasm | 5.4.2.11 | GPM1 [C5DTS1_ZYGRC] | -
phosphoglycerate kinase | 1,3-bisphospho-D-glycerate + ADP <-> 3-phosphonato-D-glycerate(3-) + ATP | cytoplasm | 2.7.2.3 | PGK1 [C5E496_ZYGRC] | -
phosphoglycerate mutase | 3-phosphonato-D-glycerate(3-) <-> 2-phospho-D-glyceric acid | cytoplasm | 5.4.2.11 | ZYRO0A05896g [C5DPT2_ZYGRC] or GPM1 [C5DTS1_ZYGRC] | -
enolase | 2-phospho-D-glyceric acid <-> H2O + phosphoenolpyruvate | cytoplasm | 4.2.1.11 | ERR2 [C5DTW4_ZYGRC] or ENO1 [YGR254W] or ENO2 [YHR174W] or ERR3 [YMR323W] or ERR1 [YOR393W] | -
pyruvate kinase | ADP + H+ + phosphoenolpyruvate -> ATP + pyruvate | cytoplasm | 2.7.1.40 | CDC19 [YAL038W] or PYK2 [C5DV84_ZYGRC] | -
pyruvate decarboxylase | H+ + pyruvate -> acetaldehyde + carbon dioxide | cytoplasm | 4.1.1.-, 4.1.1.1, 4.1.1.43, 4.1.1.74 | PDC6 [YGR087C] or PDC1 [YLR044C] or PDC5 [YLR134W] | -
acetaldehyde condensation | 2 acetaldehyde -> (R)-acetoin | cytoplasm | 4.1.1.-, 4.1.1.1, 4.1.1.43, 4.1.1.74 | PDC6 [YGR087C] or PDC1 [YLR044C] or PDC5 [YLR134W] | -
pyruvate decarboxylase (acetoin-forming) | acetaldehyde + H+ + pyruvate -> (R)-acetoin + carbon dioxide | cytoplasm | 4.1.1.-, 4.1.1.1, 4.1.1.43, 4.1.1.74 | PDC6 [YGR087C] or PDC1 [YLR044C] or PDC5 [YLR134W] | -
alcohol dehydrogenase, (acetaldehyde to ethanol) | acetaldehyde + H+ + NADH -> ethanol + NAD | cytoplasm | 1.1.1.1 | ADH5 [YBR145W] or ADH1 [YOL086C] | -
alcohol dehydrogenase (ethanol to acetaldehyde) | ethanol + NAD -> acetaldehyde + H+ + NADH | cytoplasm | 1.1.1.1 | ADH2 [YMR303C] | -
acetaldehyde dehydrogenase | acetaldehyde + H2O + NAD -> acetate + H+ + NADH | cytoplasm | 1.2.1.3 | ALD2 [C5DPZ0_ZYGRC] or ALD5 [C5DSI8_ZYGRC] or ALD4 [YOR374W] | -
formaldehyde dehydrogenase | formaldehyde + glutathione + NAD -> H+ + NADH + S-formylglutathione | cytoplasm | 1.1.1.-, 1.1.1.1, 1.1.1.284 | SFA1 [C5DYB4_ZYGRC] | -
glycine cleavage system | L-glycine + NAD + THF -> 5,10-methylenetetrahydrofolate + ammonium + carbon dioxide + NADH | mitochondrion | 1.4.4.2, 1.8.1.4, 2.1.2.10 | GCV3 [C5DSK7_ZYGRC] and GCV1 [C5DPI0_ZYGRC] and LPD1 [C5DXA8_ZYGRC] and GCV2 [C5E4R6_ZYGRC] | -
hexokinase (D-fructose:ATP) | ATP + D-fructose -> ADP + D-fructose 6-phosphate + H+ | cytoplasm | 2.7.1.1 | YLR446W [C5DS77_ZYGRC] or HXK1 [YFR053C] or HXK2 [C5E4Z1_ZYGRC] | -
glucose-6-phosphate isomerase | D-glucose 6-phosphate <-> D-fructose 6-phosphate | cytoplasm | 5.3.1.9 | PGI1 [C5DP01_ZYGRC] | -
phosphofructokinase | ATP + D-fructose 6-phosphate -> ADP + D-fructose 1,6-bisphosphate + H+ | cytoplasm | 2.7.1.11 | PFK2 [YMR205C] or (PFK1 [C5DRF9_ZYGRC] and PFK2 [YMR205C]) | -
fructose-bisphosphatase | D-fructose 1,6-bisphosphate + H2O -> D-fructose 6-phosphate + phosphate | cytoplasm | 3.1.3.11 | FBP1 [C5DRC2_ZYGRC] | -
hexokinase (D-glucose:ATP) | ATP + D-glucose -> ADP + D-glucose 6-phosphate + H+ | cytoplasm | 2.7.1.1, 2.7.1.2 | YLR446W [C5DS77_ZYGRC] or GLK1 [YCL040W] or HXK1 [YFR053C] or HXK2 [C5E4Z1_ZYGRC] | -
phosphoglucomutase | D-glucose 6-phosphate <-> D-glucose 1-phosphate | cytoplasm | 5.4.2.2 | PGM2 [YMR105C] or PGM1 [C5DZ94_ZYGRC] | -
hexokinase (D-mannose:ATP) | ATP + D-mannose -> ADP + D-mannose 6-phosphate + H+ | cytoplasm | 2.7.1.1 | YLR446W [C5DS77_ZYGRC] or HXK1 [YFR053C] or HXK2 [C5E4Z1_ZYGRC] | -
indole-3-pyruvate decarboxylase | H+ + indole-3-pyruvate -> carbon dioxide + indol-3-ylacetaldehyde | cytoplasm | 4.1.1.-, 4.1.1.1, 4.1.1.43, 4.1.1.74 | PDC6 [YGR087C] or PDC1 [YLR044C] or PDC5 [YLR134W] | -
aldehyde dehydrogenase (tryptophol, NAD) | H+ + indol-3-ylacetaldehyde + NADH -> NAD + tryptophol | cytoplasm | 1.1.1.-, 1.1.1.1, 1.1.1.284 | ADH5 [YBR145W] or SFA1 [C5DYB4_ZYGRC] or ADH1 [YOL086C] | -
phosphoenolpyruvate carboxykinase | ATP + oxaloacetate -> ADP + carbon dioxide + phosphoenolpyruvate | cytoplasm | 4.1.1.49 | PCK1 [C5DSF5_ZYGRC] | -
phosphopentomutase | alpha-D-ribose 1-phosphate(2-) <-> ribose-5-phosphate | cytoplasm | 5.4.2.2, 5.4.2.7 | PGM1 [C5DZ94_ZYGRC] or PGM2 [YMR105C] or ZYRO0G14212g [C5E0N3_ZYGRC] | -
tetrahydrofolate aminomethyltransferase | 5,10-methenyl-THF + H2O -> 5-formyltetrahydrofolic acid + H+ | mitochondrion | 1.4.4.2, 1.8.1.4, 2.1.2.10 | GCV3 [C5DSK7_ZYGRC] and GCV1 [C5DPI0_ZYGRC] and LPD1 [C5DXA8_ZYGRC] and GCV2 [C5E4R6_ZYGRC] | -
UDPglucose 4-epimerase | UDP-D-glucose <-> UDP-D-galactose | cytoplasm | 5.1.3.2, 5.1.3.3 | GAL10 [C5DPK8_ZYGRC] | -
glycine-cleavage complex (lipoamide) | H+ + L-glycine + lipoamide -> carbon dioxide + S(8)-aminomethyldihydrolipoamide | mitochondrion | 1.4.4.2, 1.8.1.4, 2.1.2.10 | GCV3 [C5DSK7_ZYGRC] and GCV1 [C5DPI0_ZYGRC] and LPD1 [C5DXA8_ZYGRC] and GCV2 [C5E4R6_ZYGRC] | -
glycine-cleavage system (lipoamide) | S(8)-aminomethyldihydrolipoamide + THF -> 5,10-methylenetetrahydrofolate + ammonium + dihydrolipoamide | mitochondrion | 1.4.4.2, 1.8.1.4, 2.1.2.10 | GCV3 [C5DSK7_ZYGRC] and GCV1 [C5DPI0_ZYGRC] and LPD1 [C5DXA8_ZYGRC] and GCV2 [C5E4R6_ZYGRC] | -
glycine-cleavage complex (lipoamide) | dihydrolipoamide + NAD -> H+ + lipoamide + NADH | mitochondrion | 1.2.4.2, 1.4.4.2, 1.8.1.4, 2.1.2.10, 2.3.1.61 | (GCV3 [C5DSK7_ZYGRC] and GCV1 [C5DPI0_ZYGRC] and LPD1 [C5DXA8_ZYGRC] and GCV2 [C5E4R6_ZYGRC]) or (KGD2 [C5DY60_ZYGRC] and LPD1 [C5DXA8_ZYGRC] and KGD1 [C5DP90_ZYGRC]) | -
oxoglutarate dehydrogenase (lipoamide) | 2-oxoglutarate + H+ + lipoamide -> carbon dioxide + S(8)-succinyldihydrolipoamide | mitochondrion | 1.2.4.2, 1.8.1.4, 2.3.1.61 | KGD2 [C5DY60_ZYGRC] and LPD1 [C5DXA8_ZYGRC] and KGD1 [C5DP90_ZYGRC] | -
oxoglutarate dehydrogenase (dihydrolipoamide S-succinyltransferase) | coenzyme A + S(8)-succinyldihydrolipoamide -> dihydrolipoamide + succinyl-CoA | mitochondrion | 1.2.4.2, 1.8.1.4, 2.3.1.61 | KGD2 [C5DY60_ZYGRC] and LPD1 [C5DXA8_ZYGRC] and KGD1 [C5DP90_ZYGRC] | -
glycine-cleavage complex (lipoylprotein) | H+ + L-glycine + lipoylprotein -> carbon dioxide + S(8)-aminomethyldihydrolipoylprotein | mitochondrion | 1.4.4.2, 1.8.1.4, 2.1.2.10 | GCV3 [C5DSK7_ZYGRC] and GCV1 [C5DPI0_ZYGRC] and LPD1 [C5DXA8_ZYGRC] and GCV2 [C5E4R6_ZYGRC] | -
glycine-cleavage complex (lipoylprotein) | S(8)-aminomethyldihydrolipoylprotein + THF -> 5,10-methylenetetrahydrofolate + ammonium + dihydrolipoylprotein | mitochondrion | 1.4.4.2, 1.8.1.4, 2.1.2.10 | GCV3 [C5DSK7_ZYGRC] and GCV1 [C5DPI0_ZYGRC] and LPD1 [C5DXA8_ZYGRC] and GCV2 [C5E4R6_ZYGRC] | -
glycine-cleavage complex (lipoylprotein) | dihydrolipoylprotein + NAD -> H+ + lipoylprotein + NADH | mitochondrion | 1.4.4.2, 1.8.1.4, 2.1.2.10 | GCV3 [C5DSK7_ZYGRC] and GCV1 [C5DPI0_ZYGRC] and LPD1 [C5DXA8_ZYGRC] and GCV2 [C5E4R6_ZYGRC] | -
phosphofructokinase (s7p) | ATP + sedoheptulose 7-phosphate -> ADP + H+ + sedoheptulose 1,7-bisphosphate | cytoplasm | 2.7.1.11 | PFK2 [YMR205C] or (PFK1 [C5DRF9_ZYGRC] and PFK2 [YMR205C]) | -
sedoheptulose bisphosphatase | sedoheptulose 1,7-bisphosphate -> phosphate + sedoheptulose 7-phosphate | cytoplasm | 3.1.3.37 | SHB17 [C5DV40_ZYGRC] | -